# Vesicle trafficking > post-Golgi trafficking > vesicle tethering > GARP/EARP complexes > component VPS53/HIT1

Organism: Hordeum vulgare
Source: MapMan bin assignment (PLAZA 5.0)

Genes assigned to this bin (1):
- Horvu_MOREX_3H01G547800

Identifier: 22.3.4.8.3
Parent bin: Vesicle trafficking > post-Golgi trafficking > vesicle tethering > GARP/EARP complexes
